# Solute transport > primary active transport > P-type ATPase superfamily > P4 family > phospholipid flippase complex

Organism: Oryza sativa Kitaake
Source: MapMan bin assignment (PLAZA 5.0)

Solute transport > primary active transport > P-type ATPase superfamily > P4 family > phospholipid flippase complex > P4-type ATPase component ALA (12):
- OsKitaake06g189500
- OsKitaake04g088300
- OsKitaake08g137300
- OsKitaake11g123300
- OsKitaake03g163400
- OsKitaake06g160500
- OsKitaake10g093900
- OsKitaake05g000600
- OsKitaake03g168700
- OsKitaake11g079910
- OsKitaake03g163300
- OsKitaake01g125500

Solute transport > primary active transport > P-type ATPase superfamily > P4 family > phospholipid flippase complex > regulatory component ALIS (6):
OsKitaake02g058100, OsKitaake03g017800, OsKitaake03g365400, OsKitaake05g236100, OsKitaake06g244600, OsKitaake09g198400

Identifier: 24.1.2.4.1
Parent bin: Solute transport > primary active transport > P-type ATPase superfamily > P4 family
Child terms with annotated genes: Solute transport > primary active transport > P-type ATPase superfamily > P4 family > phospholipid flippase complex > P4-type ATPase component ALA (12); Solute transport > primary active transport > P-type ATPase superfamily > P4 family > phospholipid flippase complex > regulatory component ALIS (6)
